# B cell receptor signaling pathway - Rattus norvegicus (rat)
KEGG pathway rno04662
Organism: Rattus norvegicus (rat) (Eukaryotes > Animals > Mammals > Rodents)
The steps and any description are KEGG's general ones. This genome's genes are matched to them by orthology.
Class: Organismal Systems > Immune system

B cells are an important component of adaptive immunity. They produce and secrete millions of different antibody molecules, each of which recognizes a different (foreign) antigen. The B cell receptor (BCR) is an integral membrane protein complex that is composed of two immunoglobulin (Ig) heavy chains, two Ig light chains and two heterodimers of Ig-alpha and Ig-beta. After BCR ligation by antigen, three main protein tyrosine kinases (PTKs) -the SRC-family kinase LYN, SYK and the TEC-family kinase BTK- are activated. Phosphatidylinositol 3-kinase (PI3K) and phospholipase C-gamma 2 (PLC-gamma 2) are important downstream effectors of BCR signalling. This signalling ultimately results in the expression of immediate early genes that further activate the expression of other genes involved in B cell proliferation, differentiation and Ig production as well as other processes.

[Interactions and regulation]
- Lyn phosphorylates Cd79a, Cd79b, Btk, Syk and Cd19.
- Lyn activates Dapp1 by phosphorylation.
- Lyn activates Bank1.
- Syk phosphorylates Blnk and Plcg2.
- Syk activates Pik3ap1 by phosphorylation.
- Blnk binds Btk and Grb2.
- Btk phosphorylates Plcg2.
- Plcg2 binds Blnk.
- Plcg2 is linked to Rasgrp3 and Prkcb via Diacylglycerol.
- Plcg2 activates D-myo-Inositol 1,4,5-trisphosphate.
- Prkcb activates Card11 by phosphorylation.
- Rasgrp3 activates Kras group (Kras, Nras, Hras, Hrasl1).
- Kras group acts indirectly on Jun/Fos.
- Kras group activates Raf1.
- Raf1 activates Map2k1/Map2k2 by phosphorylation.
- Map2k1/Map2k2 activates Mapk1/Mapk3 by phosphorylation.
- Mapk1/Mapk3 activates Jun/Fos by phosphorylation.
- Grb2 binds Sos1/Sos2.
- Sos1/Sos2 activates Rasgrp3.
- Pik3ap1 binds Pik3ca group (Pik3ca, Pik3r1, Pik3r2, Pik3cd, Pik3r3, Pik3cb, 134484121 [PIK3CA_B_D]).
- Pik3ca group is linked to Akt1/Akt2/Akt3 via Phosphatidylinositol-3,4,5-trisphosphate.
- Akt1/Akt2/Akt3 inhibits Gsk3b by phosphorylation.
- Akt1/Akt2/Akt3 phosphorylates the complex of Ikbkb + Ikbkg + Chuk.
- Dapp1 activates Rac1/Rac2/Rac3.
- Bank1 binds Plcg2.
- Cd19 activates Pik3ca group and Vav1/Vav3/Vav2.
- Ptpn6 binds Lilrb1 group (Lilrb1, Lilrb4, Lilrb3, Pira2, Lilrb2, Pirb, Lilrc2, Lilra5, 134485274 [LILR]), Cd22 and Cd72.
- Ptpn6 inhibits Btk and Syk by dephosphorylation.
- Blk binds Bank1.
- Blk activates Plcg2 by phosphorylation.
- Vav1/Vav3/Vav2 binds Blnk.
- Vav1/Vav3/Vav2 activates Rac1/Rac2/Rac3.
- Calcium cation activates Ppp3cc group (Ppp3cc, Ppp3ca, Ppp3cb, Ppp3r1, Ppp3r2).
- Ppp3cc group dephosphorylates Nfatc1/Nfatc2/Nfatc3.
- Inpp5d/Inppl1 binds Fcgr2b.
- Inpp5d/Inppl1 inhibits Phosphatidylinositol-3,4,5-trisphosphate by dephosphorylation.
- The complex of Malt1 + Bcl10 + Card11 activates Ikbkg by ubiquitination.
- Ikbkb phosphorylates Nfkbia/Nfkbie/Nfkbib.
- Nfkbia/Nfkbie/Nfkbib dissociates from Rela/Nfkb1.

[Genes]
- Nfatc1 (100361818): nuclear factor of activated T-cells, cytoplasmic 1 [K04446]
- Card11 (100363332): caspase recruitment domain-containing protein 11 [K07367]
- Lilrb1 (100912456): leukocyte immunoglobulin-like receptor subfamily B member 3-like isoform X1 [K06512]
- Cd79a (100913063): B-cell antigen receptor complex-associated protein alpha chain precursor [K06506]
- Mapk1 (116590): mitogen-activated protein kinase 1 [K04371; EC 2.7.11.24]
- Ptpn6 (116689): tyrosine-protein phosphatase non-receptor type 6 [K05697; EC 3.1.3.48]
- 134484121: LOW QUALITY PROTEIN: phosphatidylinositol 4,5-bisphosphate 3-kinase catalytic subunit alpha isoform-like [K00922; EC 2.7.1.153]
- 134485274: leukocyte immunoglobulin-like receptor [K06512]
- Map2k1 (170851): dual specificity mitogen-activated protein kinase kinase 1 [K04368; EC 2.7.12.2]
- Pik3ca (170911): phosphatidylinositol 4,5-bisphosphate 3-kinase catalytic subunit alpha isoform [K00922; EC 2.7.1.153]
- Cd79b (171055): B-cell antigen receptor complex-associated protein beta chain precursor [K06507]
- Ppp3cc (171378): serine/threonine-protein phosphatase 2B catalytic subunit gamma isoform [K04348; EC 3.1.3.16]
- Akt1 (24185): RAC-alpha serine/threonine-protein kinase [K04456; EC 2.7.11.1]
- Jun (24516): transcription factor AP-1 [K04448]
- Kras (24525): GTPase KRas [K07827]
- Nras (24605): GTPase NRas [K07828]
- Ppp3ca (24674): serine/threonine-protein phosphatase 2B catalytic subunit alpha isoform [K04348; EC 3.1.3.16]
- Ppp3cb (24675): serine/threonine-protein phosphatase 2B catalytic subunit beta isoform [K04348; EC 3.1.3.16]
- Raf1 (24703): RAF proto-oncogene serine/threonine-protein kinase [K04366; EC 2.7.11.1]
- Prkcb (25023): protein kinase C beta type isoform 2 [K19662; EC 2.7.11.13]
- Syk (25155): tyrosine-protein kinase SYK [K05855; EC 2.7.10.2]
- Vav1 (25156): proto-oncogene vav [K05730]
- Akt2 (25233): RAC-beta serine/threonine-protein kinase [K04456; EC 2.7.11.1]
- Nfkbia (25493): NF-kappa-B inhibitor alpha [K04734]
- Pik3r1 (25513): phosphatidylinositol 3-kinase regulatory subunit alpha [K02649]
- Cd81 (25621): CD81 antigen [K06508]
- Fcgr2b (289211): low affinity immunoglobulin gamma Fc region receptor II [K12560]
- Cr2 (289395): complement receptor type 2 precursor [K04012]
- Lilrb4 (292594): leukocyte immunoglobulin like receptor B4 isoform 3 precursor [K06512]
- Plcg2 (29337): 1-phosphatidylinositol 4,5-bisphosphate phosphodiesterase gamma-2 [K05859; EC 3.1.4.11]
- Ifitm1 (293618): interferon-induced transmembrane protein 1 [K19831]
- Hras (293621): GTPase HRas [K02833]
- Pik3ap1 (294048): phosphoinositide 3-kinase adapter protein 1 [K12230]
- Akt3 (29414): RAC-gamma serine/threonine-protein kinase [K04456; EC 2.7.11.1]
- Vav3 (295378): guanine nucleotide exchange factor VAV3 [K05730]
- Vav2 (296603): guanine nucleotide exchange factor VAV2 [K05730]
- Pik3r2 (29741): phosphatidylinositol 3-kinase regulatory subunit beta [K02649]
- Ppp3r1 (29748): calcineurin subunit B type 1 [K06268]
- Ppp3r2 (29749): calcineurin subunit B type 2 [K06268]
- Malt1 (307366): mucosa-associated lymphoid tissue lymphoma translocation protein 1 isoform X1 [K07369; EC 3.4.22.-]
- Lilrb3 (308350): leukocyte immunoglobulin-like receptor subfamily B member 3 isoform X6 [K06512]
- Cd22 (308501): B-cell receptor CD22 precursor [K06467]
- Rela (309165): transcription factor p65 [K04735]
- Ikbkg (309295): NF-kappa-B essential modulator [K07210]
- Chuk (309361): inhibitor of nuclear factor kappa-B kinase subunit alpha [K04467; EC 2.7.11.10]
- Nfatc2 (311658): nuclear factor of activated T-cells, cytoplasmic 2 [K17332]
- Cd72 (313498): B-cell differentiation antigen CD72 [K06504]
- Sos1 (313845): son of sevenless homolog 1 [K03099]
- Rasgrp3 (313874): ras guanyl-releasing protein 3 [K12362]
- Fos (314322): proto-oncogene c-Fos [K04379]
- Nfkbie (316241): NF-kappa-B inhibitor epsilon [K05872]
- Nfatc3 (361400): nuclear factor of activated T-cells, cytoplasmic 3 [K17333]
- Pira2 (361493): paired-Ig-like receptor A2 precursor [K06512]
- Dapp1 (362046): dual adapter for phosphotyrosine and 3-phosphotyrosine and 3-phosphoinositide [K12229]
- Rac1 (363875): ras-related C3 botulinum toxin substrate 1 [K04392]
- Blk (364403): tyrosine-protein kinase Blk [K08890; EC 2.7.10.2]
- Cd19 (365367): B-lymphocyte antigen CD19 precursor [K06465]
- Bank1 (365948): B-cell scaffold protein with ankyrin repeats [K26239]
- Pik3cd (366508): phosphatidylinositol 4,5-bisphosphate 3-kinase catalytic subunit delta isoform [K00922; EC 2.7.1.153]
- Rac2 (366957): ras-related C3 botulinum toxin substrate 2 [K07860]
- Hrasl1 (367858): GTPase HRas [K02833]
- Btk (367901): tyrosine-protein kinase BTK [K07370; EC 2.7.10.2]
- Blnk (499356): B-cell linker protein [K07371]
- Mapk3 (50689): mitogen-activated protein kinase 3 [K04371; EC 2.7.11.24]
- Inpp5d (54259): phosphatidylinositol 3,4,5-trisphosphate 5-phosphatase 1 [K03084; EC 3.1.3.86]
- Map2k2 (58960): dual specificity mitogen-activated protein kinase kinase 2 [K04369; EC 2.7.12.2]
- Pik3r3 (60664): phosphatidylinositol 3-kinase regulatory subunit gamma [K02649]
- Inppl1 (65038): phosphatidylinositol 3,4,5-trisphosphate 5-phosphatase 2 isoform 1 [K15909; EC 3.1.3.86]
- Lilrb2 (65146): neutrophil immunoglobulin-like receptor 1 [K06512]
- Pirb (683463): leukocyte immunoglobulin-like receptor subfamily B member 3A precursor [K06512]
- Rac3 (688319): ras-related C3 botulinum toxin substrate 3 [K07861]
- Lilrc2 (690906): leukocyte immunoglobulin-like receptor, subfamily C, member 2 [K06512]
- Lilra5 (691533): leukocyte immunoglobulin-like receptor subfamily A member 5 precursor [K06512]
- Grb2 (81504): growth factor receptor-bound protein 2 [K04364]
- Lyn (81515): tyrosine-protein kinase Lyn isoform A [K05854; EC 2.7.10.2]
- Nfkbib (81525): NF-kappa-B inhibitor beta [K02581]
- Nfkb1 (81736): nuclear factor NF-kappa-B p105 subunit [K02580]
- Bcl10 (83477): B-cell lymphoma/leukemia 10 [K07368]
- Gsk3b (84027): glycogen synthase kinase-3 beta [K03083; EC 2.7.11.26]
- Ikbkb (84351): inhibitor of nuclear factor kappa-B kinase subunit beta [K07209; EC 2.7.11.10]
- Pik3cb (85243): phosphatidylinositol 4,5-bisphosphate 3-kinase catalytic subunit beta isoform [K00922; EC 2.7.1.153]
- Sos2 (85384): son of sevenless homolog 2 [K03099]

[Compounds on the reference map, across all species]
Calcium cation; Diacylglycerol; D-myo-Inositol 1,4,5-trisphosphate; Phosphatidylinositol-3,4,5-trisphosphate

[Related pathways]
- MAPK signaling pathway; Calcium signaling pathway; NF-kappa B signaling pathway; Ubiquitin mediated proteolysis; PI3K-Akt signaling pathway; Complement and coagulation cascades; Regulation of actin cytoskeleton

[References]
- Niiro H and Clark EA. Regulation of B-cell fate by antigen-receptor signals. Nat Rev Immunol 2:945-56 (2002) doi:10.1038/nri955
- Kurosaki T. Genetic analysis of B cell antigen receptor signaling. Annu Rev Immunol 17:555-92 (1999) doi:10.1146/annurev.immunol.17.1.555
- Nitschke L. The role of CD22 and other inhibitory co-receptors in B-cell activation. Curr Opin Immunol 17:290-7 (2005) doi:10.1016/j.coi.2005.03.005
- Morgan BP et al. Complement: central to innate immunity and bridging to adaptive responses. Immunol Lett 97:171-9 (2005) doi:10.1016/j.imlet.2004.11.010
- Kurosaki T. Regulation of B-cell signal transduction by adaptor proteins. Nat Rev Immunol 2:354-63 (2002) doi:10.1038/nri801
- Nitschke L and Tsubata T. Molecular interactions regulate BCR signal inhibition by CD22 and CD72. Trends Immunol 25:543-50 (2004) doi:10.1016/j.it.2004.08.002
- Jumaa H et al. B cell signaling and tumorigenesis. Annu Rev Immunol 23:415-45 (2005) doi:10.1146/annurev.immunol.23.021704.115606
- Rickert RC. Regulation of B lymphocyte activation by complement C3 and the B cell coreceptor complex. Curr Opin Immunol 17:237-43 (2005) doi:10.1016/j.coi.2005.03.001
- Zouali M and Sarmay G. B lymphocyte signaling pathways in systemic autoimmunity: implications for pathogenesis and treatment. Arthritis Rheum 50:2730-41 (2004) doi:10.1002/art.20487
- Chiles TC. Regulation and function of cyclin D2 in B lymphocyte subsets. J Immunol 173:2901-7 (2004) doi:10.4049/jimmunol.173.5.2901
- Allam A and Marshall AJ. Role of the adaptor proteins Bam32, TAPP1 and TAPP2 in lymphocyte activation. Immunol Lett 97:7-17 (2005) doi:10.1016/j.imlet.2004.09.019
- Gold MR. To make antibodies or not: signaling by the B-cell antigen receptor. Trends Pharmacol Sci 23:316-24 (2002) doi:10.1016/S0165-6147(02)02045-X
- Fu C et al. BLNK: a central linker protein in B cell activation. Immunity 9:93-103 (1998) PMID:9697839
- Okada T et al. BCAP: the tyrosine kinase substrate that connects B cell receptor to phosphoinositide 3-kinase activation. Immunity 13:817-27 (2000) doi:10.1016/S1074-7613(00)00079-0
- Shinohara H et al. IkappaB kinase beta-induced phosphorylation of CARMA1 contributes to CARMA1 Bcl10 MALT1 complex formation in B cells. J Exp Med 204:3285-93 (2007) doi:10.1084/jem.20070379
